Oxidative phosphorylation in Rhodovulum strictum

Class: Energy metabolism. Proteins placed by automatic annotation (unreviewed entries).

Member: cytochrome-c oxidase (EC 7.1.1.9). Genes: ccoN (GH815_11090, A0A844B7B6)
  4 Fe(II)-[cytochrome c] + O2 + 8 H(+)(in) = 4 Fe(III)-[cytochrome c] + 2 H2O + 4 H(+)(out) [RHEA:11436]
Other members. Genes: ccoP (GH815_11075, A0A844BNJ5)
